One subsystem of EMBL GEMs Derxia gummosa DSM 723, a genome-scale metabolic model of Derxia gummosa DSM 723: 3 reactions and 3 genes.
The model file names no subsystems; reactions are grouped by the subsystem or pathway that their identifiers have in BiGG, VMH, KEGG or MetaCyc, so a group may be only a fragment of its pathway.

1. HPA permease
   H+ [periplasm] + 3 Hydroxyphenylacetic acid [periplasm] -> H+ [cytosol] + 3 Hydroxyphenylacetic acid [cytosol]
   Genes: WP_028313021.1 or WP_084545024.1

2. HPA monooxygenase, EC 1.14.14.9
   H+ + NADH + O2 + 3 Hydroxyphenylacetic acid -> H2O + NAD+ + 3-4-Dihydroxyphenylacetate  (cytosol)

3. Phenylacetic acid transport via outer membrane porin
   Phenylacetic acid [extracellular space] <-> Phenylacetic acid [periplasm]
   Genes: WP_028312607.1

Genes: WP_028313021.1, WP_084545024.1, WP_028312607.1

Subsystem: Aromatic Acid Breakdown